Phosphatidylinositol signaling system - Oxyura jamaicensis (ruddy duck)
KEGG pathway oja04070
Organism: Oxyura jamaicensis (ruddy duck) (Eukaryotes > Animals > Birds > Anseriformes)
Genes are placed on KEGG's reference pathway by orthology. The organism may not use every step.
Only part of this genome's gene assignments is listed here.
Class: Environmental Information Processing > Signal transduction

[Reactions]
1D-myo-Inositol 3-phosphate => myo-Inositol. 1D-myo-Inositol 3-phosphate + H2O <=> myo-Inositol + Orthophosphate (R01187, EC 3.1.3.25). Catalysed by myo-inositol-1(or 4)-monophosphatase: IMPA1 (118162231), IMPA2 (118162244).
1-Phosphatidyl-D-myo-inositol => 1,2-Diacyl-sn-glycerol + Inositol 1-phosphate. 1-Phosphatidyl-D-myo-inositol + H2O <=> Inositol 1-phosphate + 1,2-Diacyl-sn-glycerol (R03332, EC 3.1.4.11). Catalysed by phosphatidylinositol phospholipase C, gamma-1: 118163300, PLCG1 (118176485); phosphatidylinositol phospholipase C, delta: PLCD4 (118157608), PLCD1 (118161608), PLCD3 (118178870); phosphatidylinositol phospholipase C, beta: PLCB4 (118163458), PLCB1 (118163460), PLCB2 (118167846); phosphatidylinositol phospholipase C, gamma-2: PLCG2 (118172757); phosphatidylinositol phospholipase C, epsilon: PLCE1 (118169417); phosphatidylinositol phospholipase C, zeta: PLCZ1 (118156244).
Inositol 1-phosphate => myo-Inositol. Inositol 1-phosphate + H2O <=> myo-Inositol + Orthophosphate (R01185, EC 3.1.3.25). Catalysed by myo-inositol-1(or 4)-monophosphatase: IMPA1, IMPA2.
1,2-Diacyl-sn-glycerol => Phosphatidate. ATP + 1,2-Diacyl-sn-glycerol <=> ADP + Phosphatidate (R02240, EC 2.7.1.107). Catalysed by diacylglycerol kinase (ATP): DGKQ (118155761), 118157674, 118157678, DGKB (118161899), DGKH (118164548), DGKZ (118167885), DGKD (118171339), DGKE (118175664), DGKI (118176214).
1-Phosphatidyl-D-myo-inositol => 1-Phosphatidyl-1D-myo-inositol 4-phosphate. ATP + 1-Phosphatidyl-D-myo-inositol <=> ADP + 1-Phosphatidyl-1D-myo-inositol 4-phosphate (R03361, EC 2.7.1.67). Catalysed by phosphatidylinositol 4-kinase A: PI4KA (118174664); phosphatidylinositol 4-kinase B: PI4KB (118178184).
1-Phosphatidyl-1D-myo-inositol 4-phosphate => 1-Phosphatidyl-D-myo-inositol 4,5-bisphosphate. ATP + 1-Phosphatidyl-1D-myo-inositol 4-phosphate <=> ADP + 1-Phosphatidyl-D-myo-inositol 4,5-bisphosphate (R03469, EC 2.7.1.68). Catalysed by 1-phosphatidylinositol-4-phosphate 5-kinase: PIP5K1C (118155426), PIP5K1B (118156407), PIP5K1A (118178130).
1-Phosphatidyl-D-myo-inositol 4,5-bisphosphate => D-myo-Inositol 1,4,5-trisphosphate + 1,2-Diacyl-sn-glycerol. 1-Phosphatidyl-D-myo-inositol 4,5-bisphosphate + H2O <=> D-myo-Inositol 1,4,5-trisphosphate + 1,2-Diacyl-sn-glycerol (R03435, EC 3.1.4.11). Catalysed by phosphatidylinositol phospholipase C, gamma-1: 118163300, PLCG1; phosphatidylinositol phospholipase C, delta: PLCD4, PLCD1, PLCD3; phosphatidylinositol phospholipase C, beta: PLCB4, PLCB1, PLCB2; phosphatidylinositol phospholipase C, gamma-2: PLCG2; phosphatidylinositol phospholipase C, epsilon: PLCE1; phosphatidylinositol phospholipase C, zeta: PLCZ1.
myo-Inositol 4-phosphate => myo-Inositol. myo-Inositol 4-phosphate + H2O <=> myo-Inositol + Orthophosphate (R01186, EC 3.1.3.25). Catalysed by myo-inositol-1(or 4)-monophosphatase: IMPA1, IMPA2.
D-myo-Inositol 1,4,5-trisphosphate => 1D-myo-Inositol 1,3,4,5-tetrakisphosphate. ATP + D-myo-Inositol 1,4,5-trisphosphate <=> ADP + 1D-myo-Inositol 1,3,4,5-tetrakisphosphate (R03433, EC 2.7.1.127). Catalysed by 1D-myo-inositol-triphosphate 3-kinase: ITPKB (118163892), ITPKA (118167687).
1D-myo-Inositol 1,3,4-trisphosphate => 1D-myo-Inositol 1,3,4,6-tetrakisphosphate. ATP + 1D-myo-Inositol 1,3,4-trisphosphate <=> ADP + 1D-myo-Inositol 1,3,4,6-tetrakisphosphate (R03429, EC 2.7.1.159). Catalysed by inositol-1,3,4-trisphosphate 5/6-kinase / inositol-tetrakisphosphate 1-kinase: ITPK1 (118167463).
1D-myo-Inositol 1,3,4,6-tetrakisphosphate => 1D-myo-Inositol 1,3,4,5,6-pentakisphosphate. ATP + 1D-myo-Inositol 1,3,4,6-tetrakisphosphate <=> ADP + 1D-myo-Inositol 1,3,4,5,6-pentakisphosphate (R03478, EC 2.7.1.140). Catalysed by inositol-polyphosphate multikinase: IPMK (118168818).
1D-myo-Inositol 1,3,4,5,6-pentakisphosphate => Phytic acid. Phytic acid + ADP <=> 1D-myo-Inositol 1,3,4,5,6-pentakisphosphate + ATP (R05202, EC 2.7.1.158). Catalysed by inositol-pentakisphosphate 2-kinase: IPPK (118173122).
Phytic acid => 1-Diphosinositol pentakisphosphate. ATP + Phytic acid <=> ADP + 1-Diphosinositol pentakisphosphate (R05799, EC 2.7.4.24). Catalysed by inositol-hexakisphosphate/diphosphoinositol-pentakisphosphate 1-kinase: PPIP5K2 (118156365), PPIP5K1 (118172112).
1-Diphosinositol pentakisphosphate => 1D-myo-Inositol 1,5-bis(diphosphate) 2,3,4,6-tetrakisphosphate. ATP + 1-Diphosinositol pentakisphosphate <=> ADP + 1D-myo-Inositol 1,5-bis(diphosphate) 2,3,4,6-tetrakisphosphate (R10548, EC 2.7.4.21). Catalysed by inositol-hexakisphosphate 5-kinase: IP6K2 (118173143), IP6K1 (118173306), IP6K3 (118178513).
Phytic acid => 5-PP-InsP5. ATP + Phytic acid <=> ADP + 5-PP-InsP5 (R09087, EC 2.7.4.21). Catalysed by inositol-hexakisphosphate 5-kinase: IP6K2, IP6K1, IP6K3.
5-PP-InsP5 => 1D-myo-Inositol 1,5-bis(diphosphate) 2,3,4,6-tetrakisphosphate. ATP + 5-PP-InsP5 <=> ADP + 1D-myo-Inositol 1,5-bis(diphosphate) 2,3,4,6-tetrakisphosphate (R08964, EC 2.7.4.24). Catalysed by inositol-hexakisphosphate/diphosphoinositol-pentakisphosphate 1-kinase: PPIP5K2, PPIP5K1.
1D-myo-Inositol 1,3,4-trisphosphate => D-myo-Inositol 1,3-bisphosphate. 1D-myo-Inositol 1,3,4-trisphosphate + H2O <=> D-myo-Inositol 1,3-bisphosphate + Orthophosphate (R10950, EC 3.1.3.66). Catalysed by inositol polyphosphate-4-phosphatase: INPP4A (118160626), INPP4B (118165980).
D-myo-Inositol 1,3-bisphosphate => Inositol 1-phosphate. D-myo-Inositol 1,3-bisphosphate + H2O <=> Inositol 1-phosphate + Orthophosphate (R03330, EC 3.1.3.64). Catalysed by myotubularin: MTM1 (118166234).
1D-myo-Inositol 1,3,4,5-tetrakisphosphate => 1D-myo-Inositol 1,3,4,5,6-pentakisphosphate. ATP + 1D-myo-Inositol 1,3,4,5-tetrakisphosphate <=> ADP + 1D-myo-Inositol 1,3,4,5,6-pentakisphosphate (R10953, EC 2.7.1.151). Catalysed by inositol-polyphosphate multikinase: IPMK.
D-myo-Inositol 1,4,5-trisphosphate => 1D-myo-Inositol 1,4,5,6-tetrakisphosphate. ATP + D-myo-Inositol 1,4,5-trisphosphate <=> ADP + 1D-myo-Inositol 1,4,5,6-tetrakisphosphate (R05800, EC 2.7.1.151). Catalysed by inositol-polyphosphate multikinase: IPMK.
1D-myo-Inositol 1,4,5,6-tetrakisphosphate => 1D-myo-Inositol 1,3,4,5,6-pentakisphosphate. ATP + 1D-myo-Inositol 1,4,5,6-tetrakisphosphate <=> ADP + 1D-myo-Inositol 1,3,4,5,6-pentakisphosphate (R05801, EC 2.7.1.151). Catalysed by inositol-polyphosphate multikinase: IPMK.
1-Phosphatidyl-D-myo-inositol 4,5-bisphosphate => 1-Phosphatidyl-1D-myo-inositol 4-phosphate. 1-Phosphatidyl-D-myo-inositol 4,5-bisphosphate + H2O <=> 1-Phosphatidyl-1D-myo-inositol 4-phosphate + Orthophosphate (R04404, EC 3.1.3.36). Catalysed by inositol polyphosphate 5-phosphatase INPP5B/F: OCRL (118157268), 118157274, INPP5B (118177756); inositol polyphosphate 5-phosphatase INPP5E: INPP5E (118175484); synaptojanin: SYNJ1 (118160710), SYNJ2 (118165269).
1-Phosphatidyl-1D-myo-inositol 4-phosphate => 1-Phosphatidyl-1D-myo-inositol 3,4-bisphosphate. ATP + 1-Phosphatidyl-1D-myo-inositol 4-phosphate <=> ADP + 1-Phosphatidyl-1D-myo-inositol 3,4-bisphosphate (R05795, EC 2.7.1.154). Catalysed by phosphatidylinositol-4-phosphate 3-kinase: PIK3C2G (118156224), PIK3C2A (118167893), PIK3C2B (118178476); phosphoinositide-3-kinase regulatory subunit alpha/beta/delta: PIK3R1 (118155673), 118170375, PIK3R2 (118179019).
1-Phosphatidyl-1D-myo-inositol 3,4-bisphosphate => 1-Phosphatidyl-1D-myo-inositol 3-phosphate. D-myo-Inositol 3,4-bisphosphate + H2O <=> 1D-myo-Inositol 3-phosphate + Orthophosphate (R04372, EC 3.1.3.66). Catalysed by inositol polyphosphate-4-phosphatase: INPP4A, INPP4B.
1-Phosphatidyl-1D-myo-inositol 3-phosphate => 1-Phosphatidyl-D-myo-inositol. 1-Phosphatidyl-1D-myo-inositol 3-phosphate + H2O <=> 1-Phosphatidyl-D-myo-inositol + Orthophosphate (R03363, EC 3.1.3.64, 3.1.3.67). Catalysed by myotubularin: MTM1; phosphatidylinositol-3,4,5-trisphosphate 3-phosphatase and dual-specificity protein phosphatase PTEN: PTEN (118169436).
1-Phosphatidyl-D-myo-inositol => 1-Phosphatidyl-1D-myo-inositol 3-phosphate. ATP + 1-Phosphatidyl-D-myo-inositol <=> ADP + 1-Phosphatidyl-1D-myo-inositol 3-phosphate (R03362, EC 2.7.1.137, 2.7.1.154). Catalysed by phosphatidylinositol 3-kinase: PIK3C3 (118156081); phosphatidylinositol-4-phosphate 3-kinase: PIK3C2G, PIK3C2A, PIK3C2B; phosphoinositide-3-kinase regulatory subunit alpha/beta/delta: PIK3R1, 118170375, PIK3R2.
1-Phosphatidyl-1D-myo-inositol 3-phosphate => 1-Phosphatidyl-1D-myo-inositol 3,5-bisphosphate. ATP + 1-Phosphatidyl-1D-myo-inositol 3-phosphate <=> ADP + 1-Phosphatidyl-1D-myo-inositol 3,5-bisphosphate (R05802, EC 2.7.1.150). Catalysed by 1-phosphatidylinositol-3-phosphate 5-kinase: PIKFYVE (118169727).
1-Phosphatidyl-1D-myo-inositol 3,5-bisphosphate => 1-Phosphatidyl-1D-myo-inositol 5-phosphate. 1-Phosphatidyl-1D-myo-inositol 3,5-bisphosphate + H2O <=> 1-Phosphatidyl-1D-myo-inositol 5-phosphate + Orthophosphate (R10928, EC 3.1.3.95). Catalysed by myotubularin: MTM1; myotubularin-related protein 1/2: MTMR1 (118165474), MTMR2 (118168199); myotubularin-related protein 3/4: MTMR3 (118174708), MTMR4 (118176160); myotubularin-related protein 14: MTMR14 (118173262).
1-Phosphatidyl-1D-myo-inositol 5-phosphate => 1-Phosphatidyl-D-myo-inositol 4,5-bisphosphate. ATP + 1-Phosphatidyl-1D-myo-inositol 5-phosphate <=> ADP + 1-Phosphatidyl-D-myo-inositol 4,5-bisphosphate (R05803, EC 2.7.1.149). Catalysed by 1-phosphatidylinositol-5-phosphate 4-kinase: PIP4K2A (118161921), PIP4K2B (118178759).
1-Phosphatidyl-D-myo-inositol 4,5-bisphosphate => Phosphatidylinositol-3,4,5-trisphosphate. ATP + 1-Phosphatidyl-D-myo-inositol 4,5-bisphosphate <=> ADP + Phosphatidylinositol-3,4,5-trisphosphate (R04545, EC 2.7.1.153). Catalysed by phosphatidylinositol-4,5-bisphosphate 3-kinase catalytic subunit alpha/beta/delta: PIK3CA (118171193), PIK3CB (118171404), PIK3CD (118177018); phosphoinositide-3-kinase regulatory subunit alpha/beta/delta: PIK3R1, 118170375, PIK3R2.
Phosphatidylinositol-3,4,5-trisphosphate => 1-Phosphatidyl-D-myo-inositol 4,5-bisphosphate. Phosphatidylinositol-3,4,5-trisphosphate + H2O <=> 1-Phosphatidyl-D-myo-inositol 4,5-bisphosphate + Orthophosphate (R04513, EC 3.1.3.67). Catalysed by phosphatidylinositol-3,4,5-trisphosphate 3-phosphatase and dual-specificity protein phosphatase PTEN: PTEN.
1-Phosphatidyl-D-myo-inositol 4,5-bisphosphate => 1-Phosphatidyl-1D-myo-inositol 5-phosphate. 1-Phosphatidyl-D-myo-inositol 4,5-bisphosphate + H2O <=> 1-Phosphatidyl-1D-myo-inositol 5-phosphate + Orthophosphate (R08981, EC 3.1.3.78). Catalysed by phosphatidylinositol-4,5-bisphosphate 4-phosphatase: PIP4P2 (118162180).
Phosphatidylinositol-3,4,5-trisphosphate => 1-Phosphatidyl-1D-myo-inositol 3,4-bisphosphate. Phosphatidylinositol-3,4,5-trisphosphate + H2O <=> 1-Phosphatidyl-1D-myo-inositol 3,4-bisphosphate + Orthophosphate (R09827, EC 3.1.3.36, 3.1.3.86). Catalysed by inositol polyphosphate 5-phosphatase INPP5B/F: OCRL, 118157274, INPP5B; phosphatidylinositol-3,4,5-trisphosphate 5-phosphatase 1: INPP5D (118171748); phosphatidylinositol-3,4,5-trisphosphate 5-phosphatase 2: 118165412; inositol polyphosphate 5-phosphatase INPP5E: INPP5E; synaptojanin: SYNJ1, SYNJ2.
1-Phosphatidyl-1D-myo-inositol 3,4-bisphosphate => 1-Phosphatidyl-1D-myo-inositol 4-phosphate. 1-Phosphatidyl-1D-myo-inositol 3,4-bisphosphate + H2O <=> 1-Phosphatidyl-1D-myo-inositol 4-phosphate + Orthophosphate (R06875, EC 3.1.3.64). Catalysed by myotubularin: MTM1.
1-Phosphatidyl-1D-myo-inositol 4-phosphate => 1,2-Diacyl-sn-glycerol + 1D-myo-Inositol 1,4-bisphosphate. 1-Phosphatidyl-1D-myo-inositol 4-phosphate + H2O <=> 1D-myo-Inositol 1,4-bisphosphate + 1,2-Diacyl-sn-glycerol (R10952, EC 3.1.4.11). Catalysed by phosphatidylinositol phospholipase C, gamma-1: 118163300, PLCG1; phosphatidylinositol phospholipase C, delta: PLCD4, PLCD1, PLCD3; phosphatidylinositol phospholipase C, beta: PLCB4, PLCB1, PLCB2; phosphatidylinositol phospholipase C, gamma-2: PLCG2; phosphatidylinositol phospholipase C, epsilon: PLCE1; phosphatidylinositol phospholipase C, zeta: PLCZ1.
1-Phosphatidyl-1D-myo-inositol 4-phosphate => 1-Phosphatidyl-D-myo-inositol. 1-Phosphatidyl-1D-myo-inositol 4-phosphate + H2O <=> 1-Phosphatidyl-D-myo-inositol + Orthophosphate (R11680, EC 3.1.3.-). Catalysed by phosphatidylinositol 4-phosphatase: SACM1L (118161561); phosphatidylinositol 4-phosphatase: INPP5F (118169483).
1-Phosphatidyl-D-myo-inositol => 1-Phosphatidyl-1D-myo-inositol 5-phosphate. ATP + 1-Phosphatidyl-D-myo-inositol <=> ADP + 1-Phosphatidyl-1D-myo-inositol 5-phosphate (R10951, EC 2.7.1.150). Catalysed by 1-phosphatidylinositol-3-phosphate 5-kinase: PIKFYVE.

[Other genes on the map]
118159632: calmodulin [K02183]
CALM2 (118163875): calmodulin [K02183]
CALM1 (118167513): calmodulin [K02183]
CALML4 (118172034): calmodulin [K02183]
PRKCA (118175962): classical protein kinase C alpha type [K02677; EC 2.7.11.13]
ITPR1 (118173073): inositol 1,4,5-triphosphate receptor type 1 [K04958]
ITPR2 (118163971): inositol 1,4,5-triphosphate receptor type 2 [K04959]
BPNT2 (118161912): Golgi-resident PAP phosphatase [K15759; EC 3.1.3.7]
PRKCB (118174186): classical protein kinase C beta type [K19662; EC 2.7.11.13]
